Organism: Circaetus pectoralis. Proteins placed by automatic annotation (unreviewed entries).

Member: molybdopterin molybdotransferase (EC 2.10.1.1); molybdopterin adenylyltransferase (EC 2.7.7.75). Genes: Gphn (CIRPEC_R01653, A0A7L3ZJY3)
  adenylyl-molybdopterin + molybdate = Mo-molybdopterin + AMP + H(+) [RHEA:35047]
  molybdopterin + ATP + H(+) = adenylyl-molybdopterin + diphosphate [RHEA:31331]
Member: cyclic pyranopterin monophosphate synthase (EC 4.6.1.17); GTP 3',8-cyclase (EC 4.1.99.22). Genes: Mocs1 (CIRPEC_R06022, A0A7L4ABZ1)
  (8S)-3',8-cyclo-7,8-dihydroguanosine 5'-triphosphate = cyclic pyranopterin phosphate + diphosphate [RHEA:49580]
  GTP + AH2 + S-adenosyl-L-methionine = (8S)-3',8-cyclo-7,8-dihydroguanosine 5'-triphosphate + 5'-deoxyadenosine + L-methionine + A + H(+) [RHEA:49576]
Other members. Genes: Mocs2_1 (CIRPEC_R15327, A0A7L4A1Z5)

Pathway: molybdopterin biosynthesis (cofactor biosynthesis) in Circaetus pectoralis.
